Pyridoxine 5'-phosphate biosynthesis in Mycolicibacterium bacteremicum

Class: Cofactor biosynthesis. Proteins placed by automatic annotation (unreviewed entries).

Sub-pathway: pyridoxine 5'-phosphate from D-erythrose 4-phosphate
Step 3 of 5: phosphoserine transaminase (EC 2.6.1.52). Genes: serC (BST17_12445, A0A1W9YXZ4)
  4-(phosphooxy)-L-threonine + 2-oxoglutarate = (R)-3-hydroxy-2-oxo-4-phosphooxybutanoate + L-glutamate [RHEA:16573]
  O-phospho-L-serine + 2-oxoglutarate = 3-phosphooxypyruvate + L-glutamate [RHEA:14329]
